One subsystem of Gut microbiome atlas model msp_1239, a genome-scale metabolic model of unclassified Christensenellaceae-Catabacteriaceae (metagenomic species pangenome msp_1239): 8 reactions.
The model file names no subsystems; reactions are grouped by the subsystem or pathway that their identifiers have in BiGG, VMH, KEGG or MetaCyc, so a group may be only a fragment of its pathway.

1. ATP:4-amino-5-hydroxymethyl-2-methylpyrimidine 5-phosphotransferase, EC 2.7.1.49
   ATP + Toxopyrimidine => ADP + 4-Amino-5-phosphomethyl-2-methylpyrimidine  (cytosol)

2. ATP:4-amino-2-methyl-5-phosphomethylpyrimidine phosphotransferase, EC 2.7.4.7
   ATP + 4-Amino-5-phosphomethyl-2-methylpyrimidine <=> ADP + 4-Amino-2-methyl-5-diphosphomethylpyrimidine  (cytosol)

3. 2-Methyl-4-amino-5-hydroxymethylpyrimidine-diphosphate:4-methyl-5-, EC 2.5.1.3
   H+ + 4-Methyl-5--2-phosphoethyl-thiazole + 4-Amino-2-methyl-5-diphosphomethylpyrimidine <=> PPi + Thiamine phosphate  (cytosol)

4. thiamin phosphatase, extracellular, EC 3.1.3.-, 3.1.3.2
   H2O + Thiamine phosphate => Phosphate + H+ + Thiamin  (cytosol)

5. ATP:thiamin pyrophosphotransferase, EC 2.7.6.2
   ATP + Thiamin => AMP + TPP  (cytosol)

6. Thiamin diphosphate phosphohydrolase, EC 3.6.1.15
   H2O + TPP => Phosphate + H+ + Thiamine phosphate  (cytosol)

7. 1-Deoxy-D-xylulose-5-phosphate pyruvate-lyase (carboxylating), EC 2.2.1.7
   Pyruvate + H+ + Glyceraldehyde3-phosphate => CO2 + 1-deoxy-D-xylulose5-phosphate  (cytosol)

8. L-cysteine:[ThiI] sulfurtransferase, EC 2.8.1.7
   L-Cysteine + C15811 <=> L-Alanine + C15812  (cytosol)

Subsystem: Thiamine metabolism